Organism: Callithrix jacchus

Ligands in cell-cell communication lists:
- CDH1: listed by ConnectomeDB2025; inferred from the human pair; PMID 12392763
- CHAD: listed by ConnectomeDB2025; inferred from the human pair; PMID 9281592
- COL11A1: listed by ConnectomeDB2025; inferred from the human pair; PMID 36233024
- COL11A2: listed by ConnectomeDB2025; inferred from the human pair; PMID 36233024
- COL1A1: listed by ConnectomeDB2025; inferred from the human pair; PMID 16043429, 33026975, 7688313
- COL1A2: listed by ConnectomeDB2025; inferred from the human pair; PMID 16043429, 33026975
- COL2A1: listed by ConnectomeDB2025; inferred from the human pair; PMID 10713152, 16043429, 7520045, 7688313
- COL3A1: listed by ConnectomeDB2025; inferred from the human pair; PMID 14970208, 16043429, 33026975
- COL4A1: listed by ConnectomeDB2025; inferred from the human pair; PMID 10381815, 33026975
- COL4A2: listed by ConnectomeDB2025; inferred from the human pair; PMID 10381815, 12123670
- COL4A3: listed by ConnectomeDB2025; inferred from the human pair; PMID 10381815, 12123670
- COL4A4: listed by ConnectomeDB2025; inferred from the human pair; PMID 10381815, 12123670
- COL4A5: listed by ConnectomeDB2025; inferred from the human pair; PMID 10381815
- COL4A6: listed by ConnectomeDB2025; inferred from the human pair; PMID 10381815, 12123670
- COL5A1: listed by ConnectomeDB2025; inferred from the human pair; PMID 14970208
- COL8A1: listed by ConnectomeDB2025; inferred from the human pair; PMID 10666376
- FN1: listed by ConnectomeDB2025; inferred from the human pair; PMID 7688313
- HSPG2: listed by ConnectomeDB2025; inferred from the human pair; PMID 15240572, 24509440
- LAMA1: listed by ConnectomeDB2025; inferred from the human pair; PMID 9688542
- LAMA2: listed by ConnectomeDB2025; inferred from the human pair; PMID 9361014
- MMP1: listed by ConnectomeDB2025; inferred from the human pair; PMID 11359774
- TNC: listed by ConnectomeDB2025; inferred from the human pair; PMID 9219848

Receptor: ITGA2